Ubiquinone biosynthesis in Lichtheimia corymbifera JMRC:FSU:9682

Class: Cofactor biosynthesis. Proteins placed by automatic annotation (unreviewed entries).

Member: 2-methoxy-6-polyprenyl-1,4-benzoquinol methylase (EC 2.1.1.201). Genes: COQ5 (LCOR_07945.1, A0A068S3J3)
  a 2-methoxy-6-(all-trans-polyprenyl)benzene-1,4-diol + S-adenosyl-L-methionine = a 5-methoxy-2-methyl-3-(all-trans-polyprenyl)benzene-1,4-diol + S-adenosyl-L-homocysteine + H(+) [RHEA:28286]
Member: 3-demethylubiquinol 3-O-methyltransferase (EC 2.1.1.64); polyprenyldihydroxybenzoate methyltransferase (EC 2.1.1.114). Genes: COQ3 (LCOR_07681.1, A0A068S3U7)
  a 3-demethylubiquinol + S-adenosyl-L-methionine = a ubiquinol + S-adenosyl-L-homocysteine + H(+) [RHEA:44380]
  a 3-demethylubiquinone + S-adenosyl-L-methionine = a ubiquinone + S-adenosyl-L-homocysteine [RHEA:81215]
  a 3,4-dihydroxy-5-(all-trans-polyprenyl)benzoate + S-adenosyl-L-methionine = a 4-hydroxy-3-methoxy-5-(all-trans-polyprenyl)benzoate + S-adenosyl-L-homocysteine + H(+) [RHEA:44452]
Member: 4-hydroxybenzoate polyprenyltransferase (EC 2.5.1.39). Genes: LCOR_01279.1 (A0A068RIU8)
  an all-trans-polyprenyl diphosphate + 4-hydroxybenzoate = a 4-hydroxy-3-(all-trans-polyprenyl)benzoate + diphosphate [RHEA:44504]
Member: 3-demethoxyubiquinol 3-hydroxylase (EC 1.14.99.60). Genes: COQ7 (LCOR_08153.1, A0A068S460)
  a 5-methoxy-2-methyl-3-(all-trans-polyprenyl)benzene-1,4-diol + AH2 + O2 = a 3-demethylubiquinol + A + H2O [RHEA:50908]
Member: 4-hydroxy-3-methoxy-5-polyprenylbenzoate decarboxylase (EC 4.1.1.130). Genes: COQ4 (LCOR_00314.1, A0A068REI3)
  a 4-hydroxy-3-methoxy-5-(all-trans-polyprenyl)benzoate + H(+) = a 2-methoxy-6-(all-trans-polyprenyl)phenol + CO2 [RHEA:81179]
Member: 2-methoxy-6-polyprenylphenol 4-hydroxylase (EC 1.14.15.46); 4-hydroxy-3-polyprenylbenzoate 5-hydroxylase (EC 1.14.15.45). Genes: COQ6 (LCOR_08408.1, A0A068S512)
  a 2-methoxy-6-(all-trans-polyprenyl)phenol + 2 reduced [2Fe-2S]-[ferredoxin] + O2 + 2 H(+) = a 2-methoxy-6-(all-trans-polyprenyl)benzene-1,4-diol + 2 oxidized [2Fe-2S]-[ferredoxin] + H2O [RHEA:81183]
  a 4-hydroxy-3-(all-trans-polyprenyl)benzoate + 2 reduced [2Fe-2S]-[ferredoxin] + O2 + 2 H(+) = a 3,4-dihydroxy-5-(all-trans-polyprenyl)benzoate + 2 oxidized [2Fe-2S]-[ferredoxin] + H2O [RHEA:81195]
Member: 4-hydroxy-3-polyprenylbenzoate 5-hydroxylase (EC 1.14.15.45); 2-methoxy-6-polyprenylphenol 4-hydroxylase (EC 1.14.15.46). Genes: COQ6 (LCOR_08408.1, A0A068S6M8)
  a 4-hydroxy-3-(all-trans-polyprenyl)benzoate + 2 reduced [2Fe-2S]-[ferredoxin] + O2 + 2 H(+) = a 3,4-dihydroxy-5-(all-trans-polyprenyl)benzoate + 2 oxidized [2Fe-2S]-[ferredoxin] + H2O [RHEA:81195]
  a 2-methoxy-6-(all-trans-polyprenyl)phenol + 2 reduced [2Fe-2S]-[ferredoxin] + O2 + 2 H(+) = a 2-methoxy-6-(all-trans-polyprenyl)benzene-1,4-diol + 2 oxidized [2Fe-2S]-[ferredoxin] + H2O [RHEA:81183]
Other members. Genes: LCOR_10914.1 (A0A068SCL4)
